AGORA2 Anaerococcus rubeinfantis DSM 101186: Fructose and mannose metabolism
Organism: Anaerococcus rubeinfantis DSM 101186
6 reactions and 4 genes.

reaction | equation | compartment | EC | gene rule | PMID
D-Fructose 1-Phosphate D-Glyceraldehyde-3-Phosphate-Lyase | D-Fructose 1-phosphate <-> Dihydroxyacetone phosphate + D-Glyceraldehyde | cytosol | 4.1.2.13 | BN3265_RS03665 | -
Hexokinase (D-Mannose:ATP) | ATP + D-Mannose -> ADP + H+ + D-Mannose 6-phosphate | cytosol | 2.7.1.1, 2.7.1.7 | - | -
Mannose-6-Phosphate Isomerase | D-Mannose 6-phosphate <-> D-Fructose 6-phosphate | cytosol | 5.3.1.8 | BN3265_RS00505 | -
mannitol-1-phosphate 5-dehydrogenase | D-Mannitol 1-phosphate + NAD+ <-> D-Fructose 6-phosphate + H+ + NADH | cytosol | 1.1.1.17 | - | -
sorbitol-6-phosphate dehydrogenase | NAD+ + D-Sorbitol 6-phosphate <-> D-Fructose 6-phosphate + H+ + NADH | cytosol | 1.1.1.140 | BN3265_RS08230 | -
Hexokinase (D-Fructose:ATP) | ATP + D-Fructose -> ADP + D-Fructose 6-phosphate + H+ | cytosol | 2.7.1.1, 2.7.1.4 | BN3265_RS08520 | -